A KEGG organism pathway
Organism: Vibrio breoganii (Prokaryotes > Bacteria > other Gammaproteobacteria > Vibrio)
Projected from a reference pathway through KEGG orthologs, so not all of it need apply to this organism.

[Reactions]
- Cyclohexane-1-carboxylate => trans-4-Hydroxycyclohexanecarboxylate. Cyclohexane-1-carboxylate + 2 Reduced ferredoxin + Oxygen + 2 H+ <=> trans-4-Hydroxycyclohexanecarboxylate + 2 Oxidized ferredoxin + H2O (R13327, EC 1.14.15.40). Catalysed by ferredoxin, 2Fe-2S: A6E01_10305.
- 3-Oxoadipyl-CoA => Succinyl-CoA + Acetyl-CoA. Succinyl-CoA + Acetyl-CoA <=> CoA + 3-Oxoadipyl-CoA (R00829, EC 2.3.1.16). Catalysed by acetyl-CoA acyltransferase: A6E01_08580, fadA (A6E01_12980).
- 3-Hydroxypimeloyl-CoA => 3-Oxopimeloyl-CoA. 3-Hydroxypimeloyl-CoA + NAD+ <=> 3-Oxopimeloyl-CoA + NADH + H+ (R05305, EC 1.1.1.35). Catalysed by 3-hydroxyacyl-CoA dehydrogenase / enoyl-CoA hydratase / 3-hydroxybutyryl-CoA epimerase: A6E01_08575; 3-hydroxyacyl-CoA dehydrogenase / enoyl-CoA hydratase / 3-hydroxybutyryl-CoA epimerase / enoyl-CoA isomerase: A6E01_12975.
- 3-Oxopimeloyl-CoA => Glutaryl-CoA. 3-Oxopimeloyl-CoA + CoA <=> Glutaryl-CoA + Acetyl-CoA (R05586, EC 2.3.1.16). Catalysed by acetyl-CoA acyltransferase: A6E01_08580, fadA.
- Crotonoyl-CoA => (S)-3-Hydroxybutanoyl-CoA. (S)-3-Hydroxybutanoyl-CoA <=> Crotonoyl-CoA + H2O (R03026, EC 4.2.1.17). Catalysed by 3-hydroxyacyl-CoA dehydrogenase / enoyl-CoA hydratase / 3-hydroxybutyryl-CoA epimerase: A6E01_08575; 3-hydroxyacyl-CoA dehydrogenase / enoyl-CoA hydratase / 3-hydroxybutyryl-CoA epimerase / enoyl-CoA isomerase: A6E01_12975.
- Acetoacetyl-CoA => Acetyl-CoA. 2 Acetyl-CoA <=> CoA + Acetoacetyl-CoA (R00238, EC 2.3.1.16). Catalysed by acetyl-CoA acyltransferase: A6E01_08580, fadA.
- Glutaconyl-1-CoA => Crotonoyl-CoA. Glutaconyl-1-CoA <=> Crotonoyl-CoA + CO2 (R03028, EC 1.3.8.6, 7.2.4.5). Catalysed by carboxybiotin decarboxylase: A6E01_10720.

[Other genes on the map]
- A6E01_16570: hydratase

This pathway is Benzoate degradation - Vibrio breoganii.
KEGG pathway vbr00362
Class: Metabolism > Xenobiotics biodegradation and metabolism
